One subsystem of AGORA2 Centipeda periodontii DSM 2778, a genome-scale metabolic model of Centipeda periodontii DSM 2778, version 2.01: 4 reactions and 4 genes.

1. Adenine Phosphoribosyltransferase, EC 2.4.2.7, 2.4.2.8
   Adenine + 5-Phospho-alpha-D-ribose 1-diphosphate → AMP + Diphosphate  (cytosol)
   Genes: HMPREF9081_RS04965

2. Guanine Phosphoribosyltransferase, EC 2.4.2.22, 2.4.2.7, 2.4.2.8
   Guanine + 5-Phospho-alpha-D-ribose 1-diphosphate → GMP + Diphosphate  (cytosol)
   Genes: HMPREF9081_RS10155

3. Hypoxanthine Phosphoribosyltransferase (Hypoxanthine), EC 2.4.2.8
   Hypoxanthine + 5-Phospho-alpha-D-ribose 1-diphosphate → IMP + Diphosphate  (cytosol)
   Genes: HMPREF9081_RS10155

4. uracil phosphoribosyltransferase, EC 2.4.2.9
   5-Phospho-alpha-D-ribose 1-diphosphate + uracil → Diphosphate + UMP  (cytosol)
   Genes: (HMPREF9081_RS05260 or HMPREF9081_RS05205) and HMPREF9081_RS05205

Subsystem: Nucleotide salvage pathway